# Oxidative phosphorylation - Wenzhouxiangella sp. AB-CW3
KEGG pathway wez00190
Organism: Wenzhouxiangella sp. AB-CW3 (Prokaryotes > Bacteria > other Gammaproteobacteria > Wenzhouxiangella)
Projected from a reference pathway through KEGG orthologs, so not all of it need apply to this organism.
Class: Metabolism > Energy metabolism

[Reactions]
Succinate + Quinone => Fumarate + Hydroquinone. Quinone + Succinate <=> Hydroquinone + Fumarate (R02164, EC 1.3.5.1). Catalysed by succinate dehydrogenase flavoprotein subunit: IC757_08475; succinate dehydrogenase iron-sulfur subunit: IC757_08470; succinate dehydrogenase cytochrome b subunit: sdhC (IC757_08485); succinate dehydrogenase membrane anchor subunit: sdhD (IC757_08480).
Ubiquinone + NADH + H+ => Ubiquinol + NAD+. Ubiquinone + NADH + H+ + 4 H+ <=> Ubiquinol + NAD+ + 4 H+ (R11945, EC 7.1.1.2). Catalysed by NADH-quinone oxidoreductase subunit A: IC757_13840; NADH-quinone oxidoreductase subunit B: IC757_13835; NADH-quinone oxidoreductase subunit C: IC757_13830; NADH-quinone oxidoreductase subunit D: IC757_13825; NADH-quinone oxidoreductase subunit E: nuoE (IC757_13820); NADH-quinone oxidoreductase subunit F: nuoF (IC757_13815); NADH-quinone oxidoreductase subunit G: IC757_13810; NADH-quinone oxidoreductase subunit H: nuoH (IC757_13805); NADH-quinone oxidoreductase subunit I: nuoI (IC757_13800); NADH-quinone oxidoreductase subunit J: IC757_13795; NADH-quinone oxidoreductase subunit K: nuoK (IC757_13790); NADH-quinone oxidoreductase subunit L: nuoL (IC757_13785); NADH-quinone oxidoreductase subunit M: IC757_13780; NADH-quinone oxidoreductase subunit N: nuoN (IC757_13770).

[Other genes on the map]
petA (IC757_05890): ubiquinol-cytochrome c reductase iron-sulfur subunit [K00411; EC 7.1.1.8]
IC757_05895: cytochrome bc complex cytochrome b subunit [K00412]
IC757_05900: cytochrome c1 [K00413]
IC757_08845: protoheme IX farnesyltransferase [K02257; EC 2.5.1.141]
IC757_07905: cytochrome c oxidase subunit 3 [K02276; EC 7.1.1.9]
IC757_16085: cbb3-type cytochrome c oxidase subunit I [K02274; EC 7.1.1.9]
ctaD (IC757_07920): cytochrome c oxidase subunit I [K02274; EC 7.1.1.9]
ctaD (IC757_11660): cytochrome c oxidase subunit I [K15408; EC 7.1.1.9]
coxB (IC757_11665): cytochrome c oxidase subunit II [K02275; EC 7.1.1.9]
IC757_16090: cytochrome C oxidase subunit II [K02275; EC 7.1.1.9]
coxB (IC757_07925): cytochrome c oxidase subunit II [K02275; EC 7.1.1.9]
IC757_07910: cytochrome c oxidase assembly protein [K02258]
IC757_16105: COX15/CtaA family protein [K02259; EC 1.17.99.9]
ccoN (IC757_14760): cytochrome-c oxidase, cbb3-type subunit I [K00404; EC 7.1.1.9]
ccoO (IC757_14755): cytochrome-c oxidase, cbb3-type subunit II [K00405]
IC757_14750: CcoQ/FixQ family Cbb3-type cytochrome c oxidase assembly chaperone [K00407]
ccoP (IC757_14745): cytochrome-c oxidase, cbb3-type subunit III [K00406]
IC757_07110: cytochrome ubiquinol oxidase subunit I [K00425; EC 7.1.1.7]
cydB (IC757_07105): cytochrome d ubiquinol oxidase subunit II [K00426; EC 7.1.1.7]
IC757_00450: F0F1 ATP synthase subunit alpha [K02111; EC 7.1.2.2, 7.2.2.1]
atpD (IC757_00460): F0F1 ATP synthase subunit beta [K02112; EC 7.1.2.2, 7.2.2.1]
atpG (IC757_00455): F0F1 ATP synthase subunit gamma [K02115]
IC757_00445: F0F1 ATP synthase subunit delta [K02113]
IC757_00465: F0F1 ATP synthase subunit epsilon [K02114]
atpB (IC757_00430): F0F1 ATP synthase subunit A [K02108]
IC757_00440: F0F1 ATP synthase subunit B [K02109]
atpE (IC757_00435): F0F1 ATP synthase subunit C [K02110]
ppa (IC757_02920): inorganic diphosphatase [K01507; EC 3.6.1.1]
ppk1 (IC757_13055): polyphosphate kinase 1 [K00937; EC 2.7.4.1]

[Modules complete in this genome]
Cytochrome c oxidase, cbb3-type (M00156)
NADH:quinone oxidoreductase, prokaryotes (M00144)
Succinate dehydrogenase, prokaryotes (M00149)
Cytochrome bc1 complex respiratory unit (M00151)
Cytochrome c oxidase, prokaryotes (M00155)
F-type ATPase, prokaryotes and chloroplasts (M00157)
